Biotin biosynthesis in Paradesulfovibrio bizertensis SY-1

Genome GCF_021391355.1 (Thermodesulfobacteriota); 6 of 8 orthologous groups present.

- UbiE, Ubiquinone/menaquinone biosynthesis C-methylase UbiE/MenG (COG2226): LWC08_RS01170 (WP_233814019.1, 232 aa), LWC08_RS03100 (WP_078686000.1, 246 aa), LWC08_RS06205 (WP_233815057.1, 256 aa), LWC08_RS10895 (WP_233813187.1, 433 aa), LWC08_RS12405 (WP_078685253.1, 307 aa), LWC08_RS13120 (WP_233813504.1, 221 aa)
- BioF, 7-keto-8-aminopelargonate synthetase (COG0156; EC 2.3.1.47): LWC08_RS06215 (WP_233815061.1, 395 aa)
- BioA, Adenosylmethionine-8-amino-7-oxononanoate aminotransferase (COG0161; EC 2.6.1.62): LWC08_RS06195 (WP_233815055.1, 432 aa)
- BioD, Dethiobiotin synthetase (COG0132; EC 6.3.3.3): LWC08_RS06200 (WP_078685125.1, 211 aa)
- BioB, Biotin synthase (COG0502; EC 2.8.1.6): LWC08_RS01300 (WP_233814037.1, 329 aa), LWC08_RS11120 (WP_233813221.1, 332 aa), LWC08_RS12025 (WP_233813354.1, 323 aa), LWC08_RS13880 (WP_233813600.1, 334 aa)
- BirA2, Biotin-protein ligase (COG0340; EC 6.3.4.15): LWC08_RS05035 (WP_078684671.1, 295 aa)
Not found in this genome: CypX (COG2124), BioW (COG1424)
